# Protein translocation > nucleus > nucleocytoplasmic transport > nuclear pore complex (NPC) > nuclear basket > nucleoporin (NUA)

Organism: Digitaria exilis
Source: MapMan bin assignment (PLAZA 5.0)

Genes assigned to this bin (3):
- Dexi1A01G0029580
- Dexi1B01G0025900
- DexiUA01G0006340

Identifier: 23.5.1.1.5.2
Parent bin: Protein translocation > nucleus > nucleocytoplasmic transport > nuclear pore complex (NPC) > nuclear basket
